# Carbon fixation in photosynthetic organisms - Terriglobus albidus
KEGG pathway talb00710
Organism: Terriglobus albidus (Prokaryotes > Bacteria > Acidobacteriota > Terriglobus)
Derived from the reference map by orthology, which does not show that the pathway is active here.
Class: Metabolism > Energy metabolism

CAM (Crassulacean acid metabolism), dark (module M00168, complete in this genome):
(1) Phosphoenolpyruvate + CO2 => Oxaloacetate. Orthophosphate + Oxaloacetate <=> H2O + Phosphoenolpyruvate + CO2 (R00345, EC 4.1.1.31). Catalysed by phosphoenolpyruvate carboxylase: FTW19_25140.
(2) Oxaloacetate => (S)-Malate. (S)-Malate + NAD+ <=> Oxaloacetate + NADH + H+ (R00342, EC 1.1.1.37). Catalysed by malate dehydrogenase: mdh (FTW19_18360).

Reductive pentose phosphate cycle (Calvin cycle) (module M00165, partly present):
(1) CO2 + D-Ribulose 1,5-bisphosphate => 3-Phospho-D-glycerate. Reaction R00024. No gene is listed for this step.
(2) 3-Phospho-D-glycerate => 3-Phospho-D-glyceroyl phosphate. ATP + 3-Phospho-D-glycerate <=> ADP + 3-Phospho-D-glyceroyl phosphate (R01512, EC 2.7.2.3). Catalysed by phosphoglycerate kinase: FTW19_14900.
(3) 3-Phospho-D-glyceroyl phosphate => D-Glyceraldehyde 3-phosphate. D-Glyceraldehyde 3-phosphate + Orthophosphate + NAD+ <=> 3-Phospho-D-glyceroyl phosphate + NADH + H+ (R01061, EC 1.2.1.12). Catalysed by glyceraldehyde 3-phosphate dehydrogenase (phosphorylating): gap (FTW19_14885).
(4) D-Glyceraldehyde 3-phosphate <=> Glycerone phosphate (R01015, EC 5.3.1.1). Catalysed by triosephosphate isomerase (TIM): FTW19_14910.
(5) D-Glyceraldehyde 3-phosphate + Glycerone phosphate => D-Fructose 1,6-bisphosphate. Reaction R01068. No gene is listed for this step.
(6) D-Fructose 1,6-bisphosphate => D-Fructose 6-phosphate. D-Fructose 1,6-bisphosphate + H2O <=> D-Fructose 6-phosphate + Orthophosphate (R00762, EC 3.1.3.11). Catalysed by fructose-1,6-bisphosphatase I: FTW19_24340.
(7) D-Fructose 6-phosphate + D-Glyceraldehyde 3-phosphate <=> D-Erythrose 4-phosphate + D-Xylulose 5-phosphate (R01067, EC 2.2.1.1). Catalysed by transketolase: tkt (FTW19_07065), FTW19_09570, FTW19_09575, FTW19_21200.
(8) D-Erythrose 4-phosphate + Glycerone phosphate => Sedoheptulose 1,7-bisphosphate. Reaction R01829. No gene is listed for this step.
(9) From the product of step 7: D-Erythrose 4-phosphate + D-Fructose 6-phosphate => Sedoheptulose 7-phosphate + D-Glyceraldehyde 3-phosphate. Sedoheptulose 7-phosphate + D-Glyceraldehyde 3-phosphate <=> D-Erythrose 4-phosphate + D-Fructose 6-phosphate (R08575, EC 2.2.1.2). Catalysed by transaldolase: FTW19_23265, FTW19_25270.
(10) From the product of step 8: Sedoheptulose 1,7-bisphosphate => Sedoheptulose 7-phosphate. Reaction R01845. No gene is listed for this step.
(11) Sedoheptulose 7-phosphate + D-Glyceraldehyde 3-phosphate <=> D-Ribose 5-phosphate + D-Xylulose 5-phosphate (R01641, EC 2.2.1.1). Catalysed by transketolase: tkt, FTW19_09570, FTW19_09575, FTW19_21200.
(12) D-Ribose 5-phosphate <=> D-Ribulose 5-phosphate (R01056, EC 5.3.1.6). Catalysed by ribose 5-phosphate isomerase A: rpiA (FTW19_24330).
(13) From the product of step 11: D-Xylulose 5-phosphate => D-Ribulose 5-phosphate. D-Ribulose 5-phosphate <=> D-Xylulose 5-phosphate (R01529, EC 5.1.3.1). Catalysed by ribulose-phosphate 3-epimerase: rpe (FTW19_04450).
(14) D-Ribulose 5-phosphate => D-Ribulose 1,5-bisphosphate. Reaction R01523. No gene is listed for this step.

Modules complete in this genome:
  CAM (Crassulacean acid metabolism), dark (M00168)
